MapMan bin: Cellular respiration > oxidative phosphorylation > ATP synthase complex > peripheral MF1 subcomplex > subunit delta/OSCP
Species: Solanum tuberosum
Database: MapMan bin assignment (PLAZA 5.0)
Identifier: 2.4.6.2.4
Parent bin: Cellular respiration > oxidative phosphorylation > ATP synthase complex > peripheral MF1 subcomplex

Genes assigned to this bin (1):
- LOC102592995 (ATP synthase subunit O, mitochondrial)
